Arginine and proline metabolism in Algibacter lectus DSM 15365
Subsystem of EMBL GEMs Algibacter lectus DSM 15365, a genome-scale metabolic model of Algibacter lectus DSM 15365. It holds 30 reactions and 27 genes.
The model file names no subsystems; reactions are grouped by the subsystem or pathway that their identifiers have in BiGG, VMH, KEGG or MetaCyc, so a group may be only a fragment of its pathway.

reaction | equation | compartment | EC | gene rule | PMID
ACODA: Acetylornithine deacetylase | N2-Acetyl-L-ornithine + H2O → Acetate + Ornithine | cytosol | 3.5.1.16 | DFQ06_RS13900 [WP_042505877_1] | -
OCBT: Ornithine carbamoyltransferase | Carbamoyl phosphate + Ornithine ⇌ L-Citrulline + H+ + Phosphate | cytosol | 2.1.3.3 | WP_042505879.1 | -
ARGSS: Argininosuccinate synthase | L-Aspartate + ATP + L-Citrulline → AMP + N(omega)-(L-Arginino)succinate + H+ + Diphosphate | cytosol | 6.3.4.5 | DFQ06_RS13940 [WP_042495901_1] | -
ARGSL: Argininosuccinate lyase | N(omega)-(L-Arginino)succinate ⇌ L-Arginine + Fumarate | cytosol | 4.3.2.1 | WP_074937934.1 | -
ARGDC: Arginine decarboxylase | L-Arginine + H+ → Agmatine + CO2 | cytosol | 4.1.1.19 | WP_042504301.1 | -
AGMT: Agmatinase | Agmatine + H2O → Putrescine + Urea | cytosol | 3.5.3.11 | speB [WP_042497020_1] or WP_074938609.1 | -
PTRCTA: Putrescine Transaminase | 2-Oxoglutarate + Putrescine → 4-Aminobutanal + L-Glutamate | cytosol | 2.6.1.82 | WP_074939196.1 | -
ABUTD: Aminobutyraldehyde dehydrogenase | 4-Aminobutanal + H2O + NAD+ → 4-Aminobutanoate + 2 H+ + NADH | cytosol | 1.2.1.3 | WP_083415715.1 | -
ABTA: 4-aminobutyrate transaminase | 4-Aminobutanoate + 2-Oxoglutarate → L-Glutamate + Succinic semialdehyde | cytosol | 2.6.1.19 | - | -
ACGS: N-acetylglutamate synthase | Acetyl-CoA + L-Glutamate → N-Acetyl-L-glutamate + CoA + H+ | cytosol | 2.3.1.1 | - | -
ACGK: Acetylglutamate kinase | N-Acetyl-L-glutamate + ATP → N-Acetyl-L-glutamyl 5-phosphate + ADP | cytosol | 2.7.2.8 | WP_042505878.1 | -
AGPR: N-acetyl-g-glutamyl-phosphate reductase | N-Acetyl-L-glutamate 5-semialdehyde + NADP+ + Phosphate ⇌ N-Acetyl-L-glutamyl 5-phosphate + H+ + NADPH | cytosol | 1.2.1.38 | WP_074937940.1 | -
ACOTA: Acetylornithine transaminase | N2-Acetyl-L-ornithine + 2-Oxoglutarate ⇌ N-Acetyl-L-glutamate 5-semialdehyde + L-Glutamate | cytosol | 2.6.1.11 | DFQ06_RS13925 [WP_042505881_1] or WP_074939196.1 | -
NACODA: N-acetylornithine deacetylase | N-Acetyl-L-glutamate 5-semialdehyde + H2O → Acetate + L-Glutamate 5-semialdehyde | cytosol | - | DFQ06_RS13900 [WP_042505877_1] | -
G5SADs: L-glutamate 5-semialdehyde dehydratase (spontaneous) | L-Glutamate 5-semialdehyde → 1-Pyrroline-5-carboxylate + H+ + H2O | cytosol | - | none (spontaneous) | -
P5CD: 1-pyrroline-5-carboxylate dehydrogenase | 1-Pyrroline-5-carboxylate + 2 H2O + NAD+ → L-Glutamate + H+ + NADH | cytosol | 1.5.1.12 | WP_042497287.1 or WP_074935376.1 or DFQ06_RS02670 [WP_074935984_1] | -
GLU5K: Glutamate 5-kinase | ATP + L-Glutamate → ADP + L-Glutamate 5-phosphate | cytosol | 2.7.2.11 | proB [WP_042502920_1] or proB [WP_074938000_1] | -
G5SD: Glutamate-5-semialdehyde dehydrogenase | L-Glutamate 5-phosphate + H+ + NADPH → L-Glutamate 5-semialdehyde + NADP+ + Phosphate | cytosol | 1.2.1.41 | WP_074937936.1 or WP_074939186.1 | -
P5CR: Pyrroline-5-carboxylate reductase | 1-Pyrroline-5-carboxylate + 2 H+ + NADPH → NADP+ + L-Proline | cytosol | 1.5.1.2 | proC [WP_042501064_1] or WP_074937938.1 | -
PROD2: Proline dehydrogenase | FAD + L-Proline → 1-Pyrroline-5-carboxylate + FADH2 + H+ | cytosol | 1.5.99.8 | DFQ06_RS02670 [WP_074935984_1] | -
P5CRx: Pyrroline-5-carboxylate reductase(nadh) | 1-Pyrroline-5-carboxylate + 2 H+ + NADH → NAD+ + L-Proline | cytosol | 1.5.99.8 | WP_074937938.1 | -
SSALx: Succinate-semialdehyde dehydrogenase (NAD) | H2O + NAD+ + Succinic semialdehyde → 2 H+ + NADH + Succinate | cytosol | 1.2.1.24 | WP_074935328.1 or WP_074935329.1 | -
SSALy: Succinate-semialdehyde dehydrogenase (NADP) | H2O + NADP+ + Succinic semialdehyde → 2 H+ + NADPH + Succinate | cytosol | 1.2.1.79 | WP_074935328.1 or WP_074935329.1 or WP_074935376.1 | -
ORNTA: Ornithine transaminase | 2-Oxoglutarate + Ornithine → L-Glutamate + L-Glutamate 5-semialdehyde | cytosol | 2.6.1.13 | DFQ06_RS13925 [WP_042505881_1] or WP_074936330.1 or WP_074939196.1 | -
AMPTASEPG: Aminopeptidase (pro-gly) | H2O + L-Prolinylglycine → Glycine + L-Proline | cytosol | - | WP_074937800.1 | -
CBPS: Carbamoyl-phosphate synthase (glutamine-hydrolysing) | 2 ATP + L-Glutamine + H2O + Bicarbonate → 2 ADP + Carbamoyl phosphate + L-Glutamate + 2 H+ + Phosphate | cytosol | 6.3.5.5 | carB [WP_074937848_1] or WP_074938997.1 or (carB [WP_074937848_1] and WP_074938997.1) | -
MTRK: 5-methylthioribose kinase | 5-Methylthio-D-ribose + ATP → ADP + H+ + 5-Methylthio-5-deoxy-D-ribose 1-phosphate | cytosol | 2.7.1.100 | WP_074935891.1 | -
MTRI: 5-methylthioribose-1-phosphate isomerase | 5-Methylthio-5-deoxy-D-ribose 1-phosphate ⇌ 5-Methylthio-5-deoxy-D-ribulose 1-phosphate | cytosol | 5.3.1.23 | WP_074935891.1 | -
MDRPD: 5-Methylthio-5-deoxy-D-ribulose 1-phosphate dehydratase | 5-Methylthio-5-deoxy-D-ribulose 1-phosphate → H2O + 2,3-diketo-5-methylthio-1-phosphopentane | cytosol | 4.2.1.109 | - | -
DKMPPD: 2,3-diketo-5-methylthio-1-phosphopentane degradation reaction | H2O + O2 + 2,3-diketo-5-methylthio-1-phosphopentane → Formate + 2 H+ + Phosphate + 2-keto-4-methylthiobutyrate | cytosol | - | - | -